L-alanine degradation via transaminase pathway in Ustilago trichophora

Class: Amino-acid degradation. Proteins placed by automatic annotation (unreviewed entries).

Other members. Genes: UTRI_04554_B (A0A5C3EEX1), UTRI_04554 (A0A5C3EGE7)
